EMBL GEMs Bacteroides paurosaccharolyticus JCM 15092: Central Metabolism
Organism: Bacteroides paurosaccharolyticus JCM 15092
4 reactions and 6 genes.
The model file names no subsystems; reactions are grouped by the subsystem or pathway that their identifiers have in BiGG, VMH, KEGG or MetaCyc, so a group may be only a fragment of its pathway.

1. Fumarate reductase / succinate dehydrogenase (irreversible) (periplasmic, membrane potential dissipating) (FRD2rpp)
   Menaquinone 8 [cytosol] + Succinate [cytosol] + 2 H+ [periplasm] => Fumarate [cytosol] + 2 H+ [cytosol] + Menaquinol 8 [cytosol]
   Genes: WP_024992965.1 and WP_024992966.1 and WP_024992967.1

2. Isobutyryl-CoA mutase (IBTMr), EC 5.4.99.13
   Butanoyl-CoA <=> Isobutyryl-CoA  (cytosol)

3. Inositol 2-dehydrogenase (INS2D), EC 1.1.1.18
   Myo-Inositol + Nicotinamide adenine dinucleotide => H+ + Nicotinamide adenine dinucleotide - reduced + 2-Inosose  (cytosol)
   Genes: WP_024994580.1 or WP_024994846.1

4. Pyruvate,phosphate dikinase. (PPDK), EC 2.7.9.1
   ATP + Phosphate + Pyruvate => AMP + H+ + Phosphoenolpyruvate + Diphosphate  (cytosol)
   Genes: WP_024994272.1

Genes: WP_024992965.1, WP_024992966.1, WP_024992967.1, WP_024994580.1, WP_024994846.1, WP_024994272.1